Pathway: Lysine biosynthesis - Chitinimonas koreensis
KEGG pathway cks00300
Organism: Chitinimonas koreensis (Prokaryotes > Bacteria > Betaproteobacteria > Chitinimonas)
The steps and any description are KEGG's general ones. This genome's genes are matched to them by orthology.
Class: Metabolism > Amino acid metabolism

## Lysine biosynthesis, succinyl-DAP pathway, aspartate => lysine (module M00016, partly present)
Step 1: L-Aspartate => 4-Phospho-L-aspartate. ATP + L-Aspartate <=> ADP + 4-Phospho-L-aspartate (R00480, EC 2.7.2.4). Catalysed by aspartate kinase: H9L41_13575.
Step 2: 4-Phospho-L-aspartate => L-Aspartate 4-semialdehyde. Reaction R02291. No gene is listed for this step.
Step 3: L-Aspartate 4-semialdehyde => (2S,4S)-4-Hydroxy-2,3,4,5-tetrahydrodipicolinate. L-Aspartate 4-semialdehyde + Pyruvate <=> (2S,4S)-4-Hydroxy-2,3,4,5-tetrahydrodipicolinate + H2O (R10147, EC 4.3.3.7). Catalysed by 4-hydroxy-tetrahydrodipicolinate synthase: H9L41_06935.
Step 4: (2S,4S)-4-Hydroxy-2,3,4,5-tetrahydrodipicolinate => 2,3,4,5-Tetrahydrodipicolinate. 2,3,4,5-Tetrahydrodipicolinate + NAD+ + H2O <=> (2S,4S)-4-Hydroxy-2,3,4,5-tetrahydrodipicolinate + NADH + H+ (R04198, EC 1.17.1.8). Catalysed by 4-hydroxy-tetrahydrodipicolinate reductase: dapB (H9L41_03025). Alternatively: 2,3,4,5-Tetrahydrodipicolinate + NADP+ + H2O <=> (2S,4S)-4-Hydroxy-2,3,4,5-tetrahydrodipicolinate + NADPH + H+ (R04199, EC 1.17.1.8). Catalysed by 4-hydroxy-tetrahydrodipicolinate reductase: dapB.
Step 5: 2,3,4,5-Tetrahydrodipicolinate => N-Succinyl-2-L-amino-6-oxoheptanedioate. Succinyl-CoA + 2,3,4,5-Tetrahydrodipicolinate + H2O <=> CoA + N-Succinyl-2-L-amino-6-oxoheptanedioate (R04365, EC 2.3.1.117). Catalysed by 2,3,4,5-tetrahydropyridine-2,6-dicarboxylate N-succinyltransferase: dapD (H9L41_05255).
Step 6: N-Succinyl-2-L-amino-6-oxoheptanedioate <=> N-Succinyl-LL-2,6-diaminoheptanedioate. N-Succinyl-LL-2,6-diaminoheptanedioate + 2-Oxoglutarate <=> N-Succinyl-2-L-amino-6-oxoheptanedioate + L-Glutamate (R04475, EC 2.6.1.17). Catalysed by N-succinyldiaminopimelate aminotransferase: H9L41_05260.
Step 7: N-Succinyl-LL-2,6-diaminoheptanedioate => LL-2,6-Diaminoheptanedioate. Reaction R02734. No gene is listed for this step.
Step 8: LL-2,6-Diaminoheptanedioate <=> meso-2,6-Diaminoheptanedioate (R02735, EC 5.1.1.7). Catalysed by diaminopimelate epimerase: dapF (H9L41_00520).
Step 9: meso-2,6-Diaminoheptanedioate => L-Lysine. meso-2,6-Diaminoheptanedioate <=> L-Lysine + CO2 (R00451, EC 4.1.1.20). Catalysed by diaminopimelate decarboxylase: lysA (H9L41_04595).

## Further reactions
  2-Oxoadipate <=> L-2-Aminoadipate. L-2-Aminoadipate + 2-Oxoglutarate <=> 2-Oxoadipate + L-Glutamate (R01939, EC 2.6.1.39). Catalysed by 2-aminoadipate transaminase: H9L41_15985.
  UDP-N-acetylmuramoyl-L-alanyl-gamma-D-glutamyl-meso-2,6-diaminopimelate => UDP-N-acetylmuramoyl-L-alanyl-D-glutamyl-6-carboxy-L-lysyl-D-alanyl-D-alanine. ATP + UDP-N-acetylmuramoyl-L-alanyl-gamma-D-glutamyl-meso-2,6-diaminopimelate + D-Alanyl-D-alanine <=> ADP + Orthophosphate + UDP-N-acetylmuramoyl-L-alanyl-D-glutamyl-6-carboxy-L-lysyl-D-alanyl-D-alanine (R04617, EC 6.3.2.10). Catalysed by UDP-N-acetylmuramoyl-tripeptide--D-alanyl-D-alanine ligase: H9L41_22650.
  L-Homoserine <=> L-Aspartate 4-semialdehyde. L-Homoserine + NAD+ <=> L-Aspartate 4-semialdehyde + NADH + H+ (R01773, EC 1.1.1.3). Catalysed by homoserine dehydrogenase: H9L41_18015.
  L-Homoserine <=> L-Aspartate 4-semialdehyde. L-Homoserine + NADP+ <=> L-Aspartate 4-semialdehyde + NADPH + H+ (R01775, EC 1.1.1.3). Catalysed by homoserine dehydrogenase: H9L41_18015.
